Organism: Cenchrus purpureus
Source: MapMan bin assignment (PLAZA 5.0)

Genes assigned to this bin (4):
GWHGAORA007144, GWHGAORA048648, GWHGAORA064869, GWHGAORA007134

MapMan bin: Vesicle trafficking > endocytic trafficking > ESCRT-mediated sorting > ESCRT-III complex > component VPS24
Identifier: 22.4.1.3.4
Parent bin: Vesicle trafficking > endocytic trafficking > ESCRT-mediated sorting > ESCRT-III complex
